Tyrosine metabolism - Streptococcus alactolyticus
KEGG pathway sacy00350
Organism: Streptococcus alactolyticus (Prokaryotes > Bacteria > Bacilli > Streptococcus)
Derived from the reference map by orthology, which does not show that the pathway is active here.
Class: Metabolism > Amino acid metabolism

[Reactions]
  L-Tyrosine <=> 3-(4-Hydroxyphenyl)pyruvate. L-Tyrosine + 2-Oxoglutarate <=> 3-(4-Hydroxyphenyl)pyruvate + L-Glutamate (R00734, EC 2.6.1.9). Catalysed by histidinol-phosphate aminotransferase: hisC (O6R09_06235).
  Succinate semialdehyde => Succinate. Succinate semialdehyde + NAD+ + H2O <=> Succinate + NADH + H+ (R00713, EC 1.2.1.16). Catalysed by succinate-semialdehyde dehydrogenase / glutarate-semialdehyde dehydrogenase: O6R09_07225.
  Succinate semialdehyde => Succinate. Succinate semialdehyde + NADP+ + H2O <=> Succinate + NADPH + H+ (R00714, EC 1.2.1.16, 1.2.1.79). Catalysed by succinate-semialdehyde dehydrogenase / glutarate-semialdehyde dehydrogenase: O6R09_07225.
  3,4-Dihydroxyphenylethyleneglycol <=> 3,4-Dihydroxymandelaldehyde. 3,4-Dihydroxyphenylethyleneglycol + NAD+ <=> 3,4-Dihydroxymandelaldehyde + NADH + H+ (R04880, EC 1.1.1.1). Catalysed by acetaldehyde dehydrogenase / alcohol dehydrogenase: adhE (O6R09_01000).
